ajugose biosynthesis II (galactinol-independent)

Organism: Zea mays
Source: CornCyc table of 20230103 (computationally predicted pathway/genome database)

Reaction steps:
1. 2 raffinose => stachyose + sucrose (EC 2.4.1; RXN-8287)
   enzyme: stachyose synthase, encoded by Zm00001eb409230
2. 2 stachyose => verbascose + raffinose (EC 2.4.1; RXN-8286)
   enzyme: verbascose synthase, encoded by Zm00001eb409230
3. 2 verbascose => ajugose + stachyose (EC 2.4.1; RXN-8285)
   enzyme: ajugose synthase, encoded by Zm00001eb409230

Genes (1): Zm00001eb409230

Identifier: PWY-5343
Synonyms: verbascose biosynthesis II (galactinol-independent); ajugose biosynthesis II (via galactan:galactan galactosyltransferase)
Pathway class: Oligosaccharide Biosynthesis
Evidence in the reference record: computational

Summary (from the reference record of this pathway):
General Information: verbascose and ajugose are two members of the so-called 'raffinose series' of sucrosyl oligosaccharides (also known as raffinose family oligosaccharides, RFOs). Sucrosyl oligosaccharides represent a large portion of primary oligosaccharides in plants (defined as oligosaccharides synthesized by the action of a glycosyl transferase that mediates the transfer of a glycopyranosyl residue to either the glucopyranosyl or fructofuranosyl moiety of sucrose. They are differentiated from secondary oligosaccharides which are generated by the hydrolysis of higher oligosaccharides, polysaccharides or heterosides. For review, see ). Members of the raffinose series occur at least in traces in each plant family; it is one of the most widespread sucrosyl oligosaccharide series in flowering plants and might even be ubiquitous (see for review). This series comprises raffinose, stachyose, verbascose,ajugose (see also ajugose biosynthesis I (galactinol-dependent)) as well as several other compounds with a higher degree of polymerization (DP; the highest is a nonasaccharide; none of these higher-DP oligosaccharides in the series have not yet been named). The sugars of this series consist of α1,6-linked chains of D-galactose attached to the 6-glucosyl position of sucrose. They are synthesized in leaves, roots and tubers. Raffinose and stachyose are the two most commonly found oligosaccharides of this series (see stachyose biosynthesis). However, higher RFOs with DP are also found in certain species such as the frost-hardy Ajuga reptans, in which both short-chain and long-chain RFOs are present and have been speculated to act as antifreeze or antisalt agents [PMID 12232288, 12228647, 12223871, 10758476]. The biosynthesis of higher-DP RFOs appears to occurs via two routes: one is dependent on galactinol, and requires enzymes similar to that of the stachyose biosynthesis pathway, the other does not appear to require galactinol (this pathway). This latter route has been discovered recently [PMID 12232288, 12060258]. Enzymes of the pathway: A single enzyme has been described that can catalyze all the polymerization steps of this pathway. This enzyme, galactan:galactan galactosyltransferase, catalyzes the chain elongation of RFOs by transferring a terminal α-galactosyl residue from one RFO molecule to another instead of using galactinol as galactosyl donor [PMID 12060258, 15034167].
